Organism: Operophtera brumata. Proteins placed by automatic annotation (unreviewed entries).

Sub-pathway: L-glutamate 5-semialdehyde from L-glutamate
Step 2 of 2: glutamate-5-semialdehyde dehydrogenase (EC 1.2.1.41). Genes: OBRU01_23451 (A0A0L7KPP7)
  L-glutamate 5-semialdehyde + phosphate + NADP(+) = L-glutamyl 5-phosphate + NADPH + H(+) [RHEA:19541]

Not placed at a step:
Other members. Genes: OBRU01_08052 (A0A0L7LI33)

Pathway: L-proline biosynthesis (amino-acid biosynthesis) in Operophtera brumata.
